DNA replication - Pseudomonas tremae
KEGG pathway ptre03030
Organism: Pseudomonas tremae (Prokaryotes > Bacteria > other Gammaproteobacteria > Pseudomonas)
The steps and any description are KEGG's general ones. This genome's genes are matched to them by orthology.
Only part of this genome's gene assignments is listed here.
Class: Genetic Information Processing > Replication and repair

Genes
* ligA (I9H09_09675): NAD-dependent DNA ligase LigA [K01972; EC 6.5.1.2]
* ligB (I9H09_23440): NAD-dependent DNA ligase LigB [K01972; EC 6.5.1.2]
* dnaB (I9H09_21285): replicative DNA helicase [K02314; EC 5.6.2.3]
* I9H09_02045: DNA primase [K02316; EC 2.7.7.101]
* polA (I9H09_01775): DNA polymerase I [K02335; EC 2.7.7.7]
* dnaE (I9H09_06670): DNA polymerase III subunit alpha [K02337; EC 2.7.7.7]
* dnaN (I9H09_25455): DNA polymerase III subunit beta [K02338; EC 2.7.7.7]
* I9H09_05210: DNA polymerase III subunit chi [K02339; EC 2.7.7.7]
* I9H09_20675: DNA polymerase III subunit delta [K02340; EC 2.7.7.7]
* I9H09_16620: DNA polymerase III subunit delta' [K02341; EC 2.7.7.7]
* dnaQ (I9H09_09385): DNA polymerase III subunit epsilon [K02342; EC 2.7.7.7]
* I9H09_20485: 3'-5' exonuclease [K02342; EC 2.7.7.7]
* I9H09_23025: 3'-5' exonuclease [K02342; EC 2.7.7.7]
* dnaX (I9H09_09715): DNA polymerase III subunit gamma/tau [K02343; EC 2.7.7.7]
* I9H09_03430: single-stranded DNA-binding protein [K03111]
* rnhA (I9H09_09370): ribonuclease HI [K03469; EC 3.1.26.4]
* rnhB (I9H09_06665): ribonuclease HII [K03470; EC 3.1.26.4]
